Organism: Leptospira semungkisensis. Proteins placed by automatic annotation (unreviewed entries).

Sub-pathway: iminoaspartate from L-aspartate (oxidase route)
Step 1 of 1: L-aspartate oxidase (EC 1.4.3.16). Genes: EHO59_17655 (A0A4R9FLW3)
  L-aspartate + O2 = iminosuccinate + H2O2 [RHEA:25876]

Sub-pathway: quinolinate from iminoaspartate
Step 1 of 1: quinolinate synthase (EC 2.5.1.72). Genes: nadA (EHO59_05870, A0A4R9G7T6)
  iminosuccinate + dihydroxyacetone phosphate = quinolinate + phosphate + 2 H2O + H(+) [RHEA:25888]

Sub-pathway: nicotinate D-ribonucleotide from quinolinate
Step 1 of 1: nicotinate-nucleotide diphosphorylase (carboxylating) (EC 2.4.2.19). Genes: nadC (EHO59_08035, A0A4V3JC80)
  nicotinate beta-D-ribonucleotide + CO2 + diphosphate = quinolinate + 5-phospho-alpha-D-ribose 1-diphosphate + 2 H(+) [RHEA:12733]

Sub-pathway: deamido-NAD(+) from nicotinate D-ribonucleotide
Step 1 of 1: nicotinate-nucleotide adenylyltransferase (EC 2.7.7.18). Genes: nadD (EHO59_08855, A0A4R9G2V2)
  nicotinate beta-D-ribonucleotide + ATP + H(+) = deamido-NAD(+) + diphosphate [RHEA:22860]

Sub-pathway: NAD(+) from deamido-NAD(+) (L-Gln route)
Step 1 of 1: NAD(+) synthase (glutamine-hydrolyzing) (EC 6.3.5.1). Genes: nadE (EHO59_13165, A0A4V6QKG5)
  deamido-NAD(+) + L-glutamine + ATP + H2O = L-glutamate + AMP + diphosphate + NAD(+) + H(+) [RHEA:24384]

Pathway: NAD(+) biosynthesis (cofactor biosynthesis) in Leptospira semungkisensis.
